Organism: Dioscorea dumetorum
Source: MapMan bin assignment (PLAZA 5.0)

Genes assigned to this bin (1):
- DDU444G0075

MapMan bin: Cytoskeleton organisation > actin and tubulin folding > CCT chaperonin folding complex > subunit theta (CCT8)
Identifier: 20.3.1.8
Parent bin: Cytoskeleton organisation > actin and tubulin folding > CCT chaperonin folding complex
